Pathway: Aminobenzoate degradation - Xenorhabdus griffiniae
KEGG pathway xgr00627
Organism: Xenorhabdus griffiniae (Prokaryotes > Bacteria > Enterobacteria > Xenorhabdus)
Genes are placed on KEGG's reference pathway by orthology. The organism may not use every step.
Only part of this genome's gene assignments is listed here.
Class: Metabolism > Xenobiotics biodegradation and metabolism

[Reactions]
Anthraniloyl-CoA => 2-Amino-5-oxocyclohex-1-enecarbonyl-CoA. Anthraniloyl-CoA + Oxygen + 2 NADH + 2 H+ <=> 2-Amino-5-oxocyclohex-1-enecarbonyl-CoA + H2O + 2 NAD+ (R03998, EC 1.14.13.40). Catalysed by anthraniloyl-CoA monooxygenase: QL128_02880.
Anthraniloyl-CoA => 2-Amino-5-oxocyclohex-1-enecarbonyl-CoA. Anthraniloyl-CoA + Oxygen + 2 NADPH + 2 H+ <=> 2-Amino-5-oxocyclohex-1-enecarbonyl-CoA + H2O + 2 NADP+ (R03999, EC 1.14.13.40). Catalysed by anthraniloyl-CoA monooxygenase: QL128_02880.
Benzoyl phosphate => Benzoate. Benzoyl phosphate + H2O <=> Benzoate + Orthophosphate (R01421, EC 3.6.1.7). Catalysed by acylphosphatase: yccX (QL128_12375).
Phenol => 4-Hydroxybenzoate. 4-Hydroxybenzoate <=> Phenol + CO2 (R01238, EC 4.1.1.61). Catalysed by flavin prenyltransferase: QL128_06970.
Crotonoyl-CoA => (S)-3-Hydroxybutanoyl-CoA. (S)-3-Hydroxybutanoyl-CoA <=> Crotonoyl-CoA + H2O (R03026, EC 4.2.1.17). Catalysed by enoyl-CoA hydratase: paaF (QL128_00585).
Benzonitrile => Benzoate. Benzonitrile + 2 H2O <=> Benzoate + Ammonia (R05591, EC 3.5.5.1). Catalysed by nitrilase: QL128_02895.
